Gluconeogenesis in Thraustotheca clavata

Class: Carbohydrate biosynthesis. Proteins placed by automatic annotation (unreviewed entries).

Member: triose-phosphate isomerase (EC 5.3.1.1). Genes: THRCLA_08134 (A0A1V9Z9F9)
  D-glyceraldehyde 3-phosphate = dihydroxyacetone phosphate [RHEA:18585]
Member: phosphoenolpyruvate carboxykinase (ATP) (EC 4.1.1.49). Genes: THRCLA_08404 (A0A1V9Z6L5), THRCLA_02113 (A0A1W0A6Y9)
  oxaloacetate + ATP = phosphoenolpyruvate + ADP + CO2 [RHEA:18617]
